Polypeptide chain elongation in Anopheles christyi

Class: Protein biosynthesis. Proteins placed by automatic annotation (unreviewed entries).

Other members. Genes: ACHR004249 (A0A182K0G7)
